Organism: Ceratophyllum demersum
Source: MapMan bin assignment (PLAZA 5.0)

Genes assigned to this bin (1):
- CDE09G1081

MapMan bin: Photosynthesis > photophosphorylation > ATP synthase complex > assembly > assembly factor (BFA3)
Identifier: 1.1.9.3.3
Parent bin: Photosynthesis > photophosphorylation > ATP synthase complex > assembly
